Organism: Saccharum spontaneum
Source: MapMan bin assignment (PLAZA 5.0)

Genes assigned to this bin (5):
Sspon.03G0015210-1A, Sspon.03G0015210-2B, Sspon.03G0015210-3C, Sspon.03G0022460-1A, Sspon.03G0022460-2B

MapMan bin: RNA biosynthesis > RNA polymerase I-dependent transcription > transcription initiation factor (CCG/MEE12)
Identifier: 15.2.3
Parent bin: RNA biosynthesis > RNA polymerase I-dependent transcription
